Protoheme biosynthesis in Deferribacter autotrophicus

Class: Porphyrin-containing compound metabolism. Proteins placed by automatic annotation (unreviewed entries).

Sub-pathway: protoheme from protoporphyrin-IX
Step 1 of 1: protoporphyrin ferrochelatase (EC 4.98.1.1); coproporphyrin ferrochelatase (EC 4.99.1.9). Genes: hemH (FHQ18_08645, A0A5A8F236)
  heme b + 2 H(+) = protoporphyrin IX + Fe(2+) [RHEA:22584]
  Fe-coproporphyrin III + 2 H(+) = coproporphyrin III + Fe(2+) [RHEA:49572]

Not placed at a step:
Member: coproporphyrinogen III oxidase (coproporphyrin-forming) (EC 1.3.3.15). Genes: hemG (FHQ18_10230, A0A5A8F263)
  coproporphyrinogen III + 3 O2 = coproporphyrin III + 3 H2O2 [RHEA:43436]
